Lipoprotein biosynthesis (diacylglyceryl transfer) in Phocaeicola coprophilus DSM 18228 = JCM 13818

Class: Protein modification. Proteins placed by automatic annotation (unreviewed entries).

Member: phosphatidylglycerol--prolipoprotein diacylglyceryl transferase (EC 2.5.1.145). Genes: lgt (BACCOPRO_02546, S0F9C5)
  L-cysteinyl-[prolipoprotein] + a 1,2-diacyl-sn-glycero-3-phospho-(1'-sn-glycerol) = an S-1,2-diacyl-sn-glyceryl-L-cysteinyl-[prolipoprotein] + sn-glycerol 1-phosphate + H(+) [RHEA:56712]
